Pentose phosphate pathway in Nitrosopumilus adriaticus

Class: Carbohydrate degradation. Proteins placed by automatic annotation (unreviewed entries).

Sub-pathway: D-glyceraldehyde 3-phosphate and beta-D-fructose 6-phosphate from D-ribose 5-phosphate and D-xylulose 5-phosphate (non-oxidative stage)
Step 2 of 3: transaldolase (EC 2.2.1.2). Genes: tal (NADRNF5_1950, A0A0D5C4I3)
  D-sedoheptulose 7-phosphate + D-glyceraldehyde 3-phosphate = D-erythrose 4-phosphate + beta-D-fructose 6-phosphate [RHEA:17053]
